Organism: Paenibacillus etheri. Proteins placed by automatic annotation (unreviewed entries).

Member: N-acetylmuramic acid 6-phosphate etherase (EC 4.2.1.126). Genes: murQ (UQ64_11550, A0A0W1B1X6)
  N-acetyl-D-muramate 6-phosphate + H2O = N-acetyl-D-glucosamine 6-phosphate + (R)-lactate [RHEA:26410]

Pathway: N-acetylmuramate degradation (amino-sugar metabolism) in Paenibacillus etheri.
